Organism: Pedobacter caeni. Proteins placed by automatic annotation (unreviewed entries).

Sub-pathway: L-glutamate 5-semialdehyde from L-glutamate
Step 2 of 2: glutamate-5-semialdehyde dehydrogenase (EC 1.2.1.41). Genes: proA (SAMN04488522_10125, A0A1M4SZI9)
  L-glutamate 5-semialdehyde + phosphate + NADP(+) = L-glutamyl 5-phosphate + NADPH + H(+) [RHEA:19541]

Sub-pathway: L-proline from L-glutamate 5-semialdehyde
Step 1 of 1: pyrroline-5-carboxylate reductase (EC 1.5.1.2). Genes: proC (SAMN04488522_10779, A0A1M5M6F5)
  L-proline + NADP(+) = (S)-1-pyrroline-5-carboxylate + NADPH + 2 H(+) [RHEA:14109]
  L-proline + NAD(+) = (S)-1-pyrroline-5-carboxylate + NADH + 2 H(+) [RHEA:14105]

Not placed at a step:
Other members. Genes: SAMN04488522_101372 (A0A1M4TZB1)

Pathway: L-proline biosynthesis (amino-acid biosynthesis) in Pedobacter caeni.
